Galactose metabolism in Micrococcus flavus

Class: Carbohydrate metabolism. Proteins placed by automatic annotation (unreviewed entries).

Member: UDP-glucose 4-epimerase (EC 5.1.3.2). Genes: BJ976_000535 (A0A4Y8X3A3)
  UDP-alpha-D-glucose = UDP-alpha-D-galactose [RHEA:22168]
